RNA Polymerase II Promoter Escape

Organism: Schizosaccharomyces pombe
Source: Reactome R-SPO-73776; GO: transcription elongation by RNA polymerase II (GO:0006368)

Inferred computationally, by protein orthology, from the curated human pathway; names of forms and residue numbers follow that pathway's proteins.

References, PMID: 9405375

Parent pathway: RNA Polymerase II Transcription Initiation And Promoter Clearance

Steps, following the curated links (steps without a link are placed after those that make their inputs):

1. Unwinding DNA for the nascent transcript
Reaction: pol II transcription complex + NTP(4-) -> PPi + pol II transcription complex
Takes place in: nucleoplasm
Catalyst: TFIIH, 3'-5' DNA helicase activity (active unit: ERCC3 (ptr8)) (EC 5.6.2.4)
Where:
  pol II transcription complex = complex of RNA Polymerase II (unphosphorylated):TFIIF complex, GTF2B (sua7), TFIIA, TFIID, TFIIE, TFIIH, template DNA with first transcript dinucleotide, opened to +8 position
  RNA Polymerase II (unphosphorylated):TFIIF complex = complex of TFIIF, RNA Polymerase II holoenzyme complex (unphosphorylated)
  TFIIF = complex of tfg2, tfg1
  RNA Polymerase II holoenzyme complex (unphosphorylated) = complex of rpb8, POLR2A (rpb1), rpb5, rpb3, rpb6, rpb4, POLR2I (rpb9), rpb7, POLR2K (rpc10), POLR2L (rpb10), rpb11, POLR2B (rpb2)
  TFIIA = complex of toa1(275-376), toa2, toa1(1-274)
  TFIID = complex of tbp1, TAF9, Ghost homologue of TAF4, TAF1,TAF1L, TAF7, Homologues of TAF5, TAF6, TAF12, taf9, Ghost homologue of TAF15, TAF11, Ghost homologue of TAF3, TAF10, Ghost homologue of TAF8, Ghost homologue of TAF4B, TAF13, TAF2
  TAF1,TAF1L = any of TAF1 (SPAC2G11.14), TAF1L (SPAC2G11.14)
  Homologues of TAF5 = any of TAF5, taf73(1-800)
  TFIIE = complex of tfa1, tfa2
  TFIIH = complex of ERCC3 (ptr8), tfb4, tfb1, tfb5, ssl1, CAK, ERCC2 (rad15), tfb2
  CAK = complex of mcs2, pmh1, CDK7 (crk1)
  NTP(4-) = nucleoside 5'-triphoshate(4-)
References, PMID: 11784853, 9405375, 8465201
Follows, from another pathway: Newly Formed Phosphodiester Bond Stabilized and PPi Released (in RNA Polymerase II Transcription Initiation)
Next: step 2

2. Unwinding of DNA for the Nascent Transcript: Second Transition
Reaction: ATP + pol II transcription complex containing 3 Nucleotide long transcript -> PPi + AMP + pol II transcription complex containing 3 Nucleotide long transcript
Takes place in: nucleoplasm
Catalyst: TFIIH, 3'-5' DNA helicase activity (active unit: ERCC3 (ptr8)) (EC 5.6.2.4)
Where:
  pol II transcription complex containing 3 Nucleotide long transcript = complex of RNA Polymerase II (unphosphorylated):TFIIF complex, template DNA:3 nucleotide transcript hybrid, GTF2B (sua7), TFIIA, TFIID, TFIIE, TFIIH
References, PMID: 11784853, 9405375, 8465201
Next: step 3

3. Addition of the fourth nucleotide on the Nascent Transcript: Second Transition
Reaction: NTP(4-) + pol II transcription complex containing 3 Nucleotide long transcript -> PPi + pol II transcription complex containing 4 nucleotide long transcript + GTF2B (sua7)
Takes place in: nucleoplasm
Catalyst: RNA Polymerase II (unphosphorylated):TFIIF complex, DNA-directed RNA polymerase activity (active unit: RNA Polymerase II holoenzyme complex (unphosphorylated)) (EC 2.7.7.6)
Where:
  pol II transcription complex containing 4 nucleotide long transcript = complex of template DNA:4 nucleotide transcript hybrid, RNA Polymerase II (unphosphorylated):TFIIF complex, TFIIA, TFIID, TFIIE, TFIIH
References, PMID: 11784853, 9405375

4. Addition of the third nucleotide on the nascent transcript
Reaction: pol II transcription complex + NTP(4-) -> PPi + pol II transcription complex containing 3 Nucleotide long transcript
Takes place in: nucleoplasm
Catalyst: RNA Polymerase II (unphosphorylated):TFIIF complex, DNA-directed RNA polymerase activity (active unit: RNA Polymerase II holoenzyme complex (unphosphorylated)) (EC 2.7.7.6)
References, PMID: 11784853, 9405375
Follows, from another pathway: Newly Formed Phosphodiester Bond Stabilized and PPi Released (in RNA Polymerase II Transcription Initiation)

5. Addition of nucleotides 10 and 11 on the growing transcript: Third Transition
Reaction: pol II transcription complex containing 9 nucleotide long transcript + 2 NTP(4-) -> 2 PPi + pol II transcription complex containing 11 nucleotide long transcript
Takes place in: nucleoplasm
Catalyst: RNA Polymerase II (unphosphorylated):TFIIF complex, DNA-directed RNA polymerase activity (active unit: RNA Polymerase II holoenzyme complex (unphosphorylated)) (EC 2.7.7.6)
Where:
  pol II transcription complex containing 9 nucleotide long transcript = complex of template DNA:9 nucleotide transcript hybrid, RNA Polymerase II (unphosphorylated):TFIIF complex, TFIIH
  pol II transcription complex containing 11 nucleotide long transcript = complex of RNA Polymerase II (unphosphorylated):TFIIF complex, template DNA:11 nucleotide transcript hybrid, TFIIH
References, PMID: 9405375, 7601352
Next: step 6

6. Addition of nucleotides between position +11 and +30
Reaction: pol II transcription complex containing 11 nucleotide long transcript + NTP(4-) -> PPi + Pol II transcription complex containing extruded transcript to +30
Takes place in: nucleoplasm
Catalyst: RNA Polymerase II (unphosphorylated):TFIIF complex, DNA-directed RNA polymerase activity (active unit: RNA Polymerase II holoenzyme complex (unphosphorylated)) (EC 2.7.7.6)
Where:
  Pol II transcription complex containing extruded transcript to +30 = complex of template DNA:30 nt transcript hybrid, RNA Polymerase II (unphosphorylated):TFIIF complex, TFIIH
References, PMID: 11433015, 9353262, 7601352, 11486021
Leads on, in another pathway, to: Extrusion of 5'-end of 30 nt long transcript through the pore in Pol II complex (in RNA Pol II CTD phosphorylation and interaction with CE)

Participating genes (41): SPAC2G11.14, crk1, mcs2, pmh1, ptr8, rad15, rpb1, rpb10, rpb11, rpb2, rpb3, rpb4, rpb5, rpb6, rpb7, rpb8, rpb9, rpc10, ssl1, sua7, taf10, taf11, taf12, taf13, taf2, taf5, taf6, taf7, taf73, taf9, tbp1, tfa1, tfa2, tfb1, tfb2, tfb4, tfb5, tfg1, tfg2, toa1, toa2